Organism: Eucalyptus grandis
Source: MapMan bin assignment (PLAZA 5.0)

Genes assigned to this bin (1):
- LOC104415085 (ISWI chromatin-remodeling complex ATPase CHR11)

MapMan bin: Chromatin organisation > nucleosome remodeling > ISWI chromatin remodeling complexes > shared ATPase component (CHR11/CHR17)
Identifier: 12.4.2.1
Parent bin: Chromatin organisation > nucleosome remodeling > ISWI chromatin remodeling complexes
